A KEGG organism pathway
Organism: Synechococcus sp. CB0101 (Prokaryotes > Bacteria > Cyanobacteriota > Synechococcus)
Projected from a reference pathway through KEGG orthologs, so not all of it need apply to this organism.

Reaction sequence 1
1. L-Aspartate => 4-Phospho-L-aspartate. ATP + L-Aspartate <=> ADP + 4-Phospho-L-aspartate (R00480, EC 2.7.2.4). Catalysed by aspartate kinase: CB0101_08640.
2. 4-Phospho-L-aspartate => L-Aspartate 4-semialdehyde. L-Aspartate 4-semialdehyde + Orthophosphate + NADP+ <=> 4-Phospho-L-aspartate + NADPH + H+ (R02291, EC 1.2.1.11). Catalysed by aspartate-semialdehyde dehydrogenase: CB0101_08215.
3. L-Aspartate 4-semialdehyde => (2S,4S)-4-Hydroxy-2,3,4,5-tetrahydrodipicolinate. L-Aspartate 4-semialdehyde + Pyruvate <=> (2S,4S)-4-Hydroxy-2,3,4,5-tetrahydrodipicolinate + H2O (R10147, EC 4.3.3.7). Catalysed by 4-hydroxy-tetrahydrodipicolinate synthase: dapA (CB0101_08210).
4. (2S,4S)-4-Hydroxy-2,3,4,5-tetrahydrodipicolinate => 2,3,4,5-Tetrahydrodipicolinate. 2,3,4,5-Tetrahydrodipicolinate + NAD+ + H2O <=> (2S,4S)-4-Hydroxy-2,3,4,5-tetrahydrodipicolinate + NADH + H+ (R04198, EC 1.17.1.8). Catalysed by 4-hydroxy-tetrahydrodipicolinate reductase: CB0101_01415. Alternatively: 2,3,4,5-Tetrahydrodipicolinate + NADP+ + H2O <=> (2S,4S)-4-Hydroxy-2,3,4,5-tetrahydrodipicolinate + NADPH + H+ (R04199, EC 1.17.1.8). Catalysed by 4-hydroxy-tetrahydrodipicolinate reductase: CB0101_01415.
5. 2,3,4,5-Tetrahydrodipicolinate <=> LL-2,6-Diaminoheptanedioate. LL-2,6-Diaminoheptanedioate + 2-Oxoglutarate <=> 2,3,4,5-Tetrahydrodipicolinate + L-Glutamate + H2O (R07613, EC 2.6.1.83). Catalysed by LL-diaminopimelate aminotransferase: CB0101_10135.
6. LL-2,6-Diaminoheptanedioate <=> meso-2,6-Diaminoheptanedioate (R02735, EC 5.1.1.7). Catalysed by diaminopimelate epimerase: CB0101_02715.
7. meso-2,6-Diaminoheptanedioate => L-Lysine. meso-2,6-Diaminoheptanedioate <=> L-Lysine + CO2 (R00451, EC 4.1.1.20). Catalysed by diaminopimelate decarboxylase: lysA (CB0101_12670).

Further reactions
N-Succinyl-2-L-amino-6-oxoheptanedioate <=> N-Succinyl-LL-2,6-diaminoheptanedioate. N-Succinyl-LL-2,6-diaminoheptanedioate + 2-Oxoglutarate <=> N-Succinyl-2-L-amino-6-oxoheptanedioate + L-Glutamate (R04475, EC 2.6.1.17). Catalysed by acetylornithine/N-succinyldiaminopimelate aminotransferase: CB0101_13620.
meso-2,6-Diaminoheptanedioate => UDP-N-acetylmuramoyl-L-alanyl-gamma-D-glutamyl-meso-2,6-diaminopimelate. ATP + UDP-N-acetylmuramoyl-L-alanyl-D-glutamate + meso-2,6-Diaminoheptanedioate <=> ADP + Orthophosphate + UDP-N-acetylmuramoyl-L-alanyl-gamma-D-glutamyl-meso-2,6-diaminopimelate (R02788, EC 6.3.2.13). Catalysed by UDP-N-acetylmuramoyl-L-alanyl-D-glutamate--2,6-diaminopimelate ligase: CB0101_13560.
UDP-N-acetylmuramoyl-L-alanyl-gamma-D-glutamyl-meso-2,6-diaminopimelate => UDP-N-acetylmuramoyl-L-alanyl-D-glutamyl-6-carboxy-L-lysyl-D-alanyl-D-alanine. ATP + UDP-N-acetylmuramoyl-L-alanyl-gamma-D-glutamyl-meso-2,6-diaminopimelate + D-Alanyl-D-alanine <=> ADP + Orthophosphate + UDP-N-acetylmuramoyl-L-alanyl-D-glutamyl-6-carboxy-L-lysyl-D-alanyl-D-alanine (R04617, EC 6.3.2.10). Catalysed by UDP-N-acetylmuramoyl-tripeptide--D-alanyl-D-alanine ligase: murF (CB0101_03680).
L-Homoserine <=> L-Aspartate 4-semialdehyde. L-Homoserine + NAD+ <=> L-Aspartate 4-semialdehyde + NADH + H+ (R01773, EC 1.1.1.3). Catalysed by homoserine dehydrogenase: CB0101_13110.
L-Homoserine <=> L-Aspartate 4-semialdehyde. L-Homoserine + NADP+ <=> L-Aspartate 4-semialdehyde + NADPH + H+ (R01775, EC 1.1.1.3). Catalysed by homoserine dehydrogenase: CB0101_13110.

Compounds on the reference map, across all species
Acetyl-CoA; 2-Oxoglutarate; L-Lysine; L-Aspartate; L-Homoserine; 2-Oxoadipate; L-Aspartate 4-semialdehyde; N6-(L-1,3-Dicarboxypropyl)-L-lysine; LL-2,6-Diaminoheptanedioate; meso-2,6-Diaminoheptanedioate; L-2-Aminoadipate; (R)-2-Hydroxybutane-1,2,4-tricarboxylate; 4-Phospho-L-aspartate; L-2-Amino-6-oxoheptanedioate; 2,3,4,5-Tetrahydrodipicolinate; (Z)-But-1-ene-1,2,4-tricarboxylate; L-2-Aminoadipate 6-semialdehyde; N6-Acetyl-LL-2,6-diaminoheptanedioate; N-Succinyl-LL-2,6-diaminoheptanedioate; N-Succinyl-2-L-amino-6-oxoheptanedioate; UDP-N-acetylmuramoyl-L-alanyl-gamma-D-glutamyl-meso-2,6-diaminopimelate; UDP-N-acetylmuramoyl-L-alanyl-D-glutamyl-6-carboxy-L-lysyl-D-alanyl-D-alanine; alpha-Aminoadipoyl-S-acyl enzyme; N-Acetyl-L-2-amino-6-oxopimelate; L-2-Aminoadipate adenylate; Homoisocitrate; L-Pyrrolysine; LysW-gamma-L-alpha-aminoadipate; LysW-gamma-L-alpha-aminoadipyl 6-phosphate; LysW-gamma-L-alpha-aminoadipate 6-semialdehyde; LysW-gamma-L-lysine; (2S,4S)-4-Hydroxy-2,3,4,5-tetrahydrodipicolinate; (2R,3R)-3-Methylornithine; (2R,3R)-3-Methylornithinyl-N6-lysine; (2R,3R)-3-Methylglutamyl-5-semialdehyde-N6-lysine

This pathway is Lysine biosynthesis - Synechococcus sp. CB0101.
KEGG pathway sync00300
Class: Metabolism > Amino acid metabolism

Modules complete in this genome
Lysine biosynthesis, DAP aminotransferase pathway, aspartate => lysine (M00527)

Related pathways
Glycolysis / Gluconeogenesis; Citrate cycle (TCA cycle); Alanine, aspartate and glutamate metabolism; Glycine, serine and threonine metabolism; Lysine degradation; Peptidoglycan biosynthesis; Pyruvate metabolism
